Paraburkholderia_fungorum_MAG_03__testmultiplegenomes_RAST_fbamodel_SEED_model (TheMEMOLab/SalmonMicrobialGenomeAtlas_SMGA): Lipopolysaccharide biosynthesis
Organism: Paraburkholderia fungorum
18 reactions and 17 genes.
The model file names no subsystems; reactions are grouped by the subsystem or pathway that their identifiers have in BiGG, VMH, KEGG or MetaCyc, so a group may be only a fragment of its pathway.

reaction | equation | compartment | EC | gene rule | PMID
phosphoenolpyruvate D arabinose 5 phosphate C 1 carboxyvinyltransferase phosphate hydrolysing 2 carboxy 2 oxoethyl forming | H2O + Phosphoenolpyruvate + D-Arabinose5-phosphate -> Phosphate + 3-Deoxy-D-manno-octulosonate8-phosphate | cytosol_0 | 2.5.1.55, 4.1.2.16 | Paraburkholderia_fungorum_MAG_03__testmultiplegenomes.RAST.CDS.4073 or Paraburkholderia_fungorum_MAG_03__testmultiplegenomes.RAST.CDS.1760 | -
3-Deoxy-D-manno-octulosonate-8-phosphate 8-phosphohydrolase | H2O + 3-Deoxy-D-manno-octulosonate8-phosphate -> Phosphate + KDO | cytosol_0 | 3.1.3.45 | Paraburkholderia_fungorum_MAG_03__testmultiplegenomes.RAST.CDS.4908 | -
CTP:3-deoxy-D-manno-octulosonate cytidylyltransferase | CTP + KDO -> PPi + H+ + CMP-KDO | cytosol_0 | 2.7.7.38 | Paraburkholderia_fungorum_MAG_03__testmultiplegenomes.RAST.CDS.6194 | -
CMP 3 deoxy D manno oct 2 ulosonate KDO lipid IVA 3 deoxy D manno oct 2 ulosonate transferase | KDO-lipid IV(A) + CMP-KDO -> kdo2-lipid iva + CMP + H+ | cytosol_0 | 2.4.99.13 | unknown gene | -
Endotoxin Synthesis (lauroyl transferase) | kdo2-lipid iva + Dodecanoyl-ACP -> Lauroyl-KDO2-lipid IV(A) + ACP | cytosol_0 | 2.3.1.-, 2.3.1.241 | Paraburkholderia_fungorum_MAG_03__testmultiplegenomes.RAST.CDS.163 | -
Endotoxin Synthesis (myristoyl transferase) | Myristoyl-ACP + Lauroyl-KDO2-lipid IV(A) -> ACP + kdo2-lipid a | cytosol_0 | 2.3.1.- | unknown gene | -
CMP 3 deoxy D manno oct 2 ulosonate lipid IVA 3 deoxy D manno oct 2 ulosonate transferase | CMP-KDO + Lipid IV(A) -> H+ + KDO-lipid IV(A) + CMP | cytosol_0 | 2.4.99.12 | unknown gene | -
3 Hydroxytetradecanoly acyl carrier protein UDP N acetyl glucosamine 3 O 3 hydroxytetradecanoyltransferase | UDP-N-acetylglucosamine + H+ + HMA -> UDP-3-O-(beta-hydroxymyristoyl)-N-acetylglucosamine + ACP | cytosol_0 | 2.3.1.129 | Paraburkholderia_fungorum_MAG_03__testmultiplegenomes.RAST.CDS.1275 or (Paraburkholderia_fungorum_MAG_03__testmultiplegenomes.RAST.CDS.3138 or Paraburkholderia_fungorum_MAG_03__testmultiplegenomes.RAST.CDS.3636 or Paraburkholderia_fungorum_MAG_03__testmultiplegenomes.RAST.CDS.1617 or Paraburkholderia_fungorum_MAG_03__testmultiplegenomes.RAST.CDS.5413 or Paraburkholderia_fungorum_MAG_03__testmultiplegenomes.RAST.CDS.3637) | -
UDP 3 O 3R 3 hydroxymyristoyl N acetylglucosamine amidohydrolase | H2O + UDP-3-O-(beta-hydroxymyristoyl)-N-acetylglucosamine <-> Acetate + UDP-3-O-(beta-hydroxymyristoyl)-D-glucosamine | cytosol_0 | 3.5.1.108 | Paraburkholderia_fungorum_MAG_03__testmultiplegenomes.RAST.CDS.308 | -
3R 3 hydroxymyristoyl acyl carrier protein UDP 3 O 3R 3 hydroxymyristoyl alpha D glucosamine N acetyltransferase | UDP-3-O-(beta-hydroxymyristoyl)-D-glucosamine + HMA -> ACP + UDP-2,3-bis(3-hydroxytetradecanoyl)glucosamine | cytosol_0 | 2.3.1.191 | unknown gene | -
UDP 2 3 bis3R 3 hydroxymyristoyl alpha D glucosamine 2 3 bis3R 3 hydroxymyristoyl beta D glucosaminyl 1 phosphate phosphohydrolase | H2O + UDP-2,3-bis(3-hydroxytetradecanoyl)glucosamine -> 2 H+ + UMP + Lipid X | cytosol_0 | 3.6.1.54 | Paraburkholderia_fungorum_MAG_03__testmultiplegenomes.RAST.CDS.1641 | -
UDP 2 3 bis3 hydroxytetradecanoylglucosamine 2 3 bis 3 hydroxytetradecanoyl alpha D glucosaminyl 1 phosphate 2 3 bis3 hydroxytetradecanoyl glucosaminyltransferase | Lipid X + UDP-2,3-bis(3-hydroxytetradecanoyl)glucosamine -> UDP + Lipid A disaccharide | cytosol_0 | 2.4.1.182 | unknown gene | -
ATP 2 3 2 3 tetrakis3 hydroxytetradecanoyl D glucosaminyl beta D 1 6 glucosaminyl alpha phosphate 4 O phosphotransferase | ATP + Lipid A disaccharide -> ADP + H+ + Lipid IV(A) | cytosol_0 | 2.7.1.130 | Paraburkholderia_fungorum_MAG_03__testmultiplegenomes.RAST.CDS.6196 | -
D glycero beta D manno heptose 7 phosphate aldose ketose isomerase | Sedoheptulose7-phosphate -> D-Glycero-D-manno-heptose7-phosphate | cytosol_0 | 5.3.1.28 | unknown gene | -
ATP D glycero beta D manno heptose 7 phosphate 1 phosphotransferase | ATP + D-Glycero-D-manno-heptose7-phosphate -> ADP + H+ + D-Glycero-D-manno-heptose1-7-bisphosphate | cytosol_0 | 2.7.1.167 | (Paraburkholderia_fungorum_MAG_03__testmultiplegenomes.RAST.CDS.5022 or Paraburkholderia_fungorum_MAG_03__testmultiplegenomes.RAST.CDS.3700) or (Paraburkholderia_fungorum_MAG_03__testmultiplegenomes.RAST.CDS.3700 or Paraburkholderia_fungorum_MAG_03__testmultiplegenomes.RAST.CDS.5022) | -
D glycero beta D manno heptose 1 7 bisphosphate 7 phosphohydrolase | H2O + D-Glycero-D-manno-heptose1-7-bisphosphate -> Phosphate + D-Glycero-D-manno-heptose1-phosphate | cytosol_0 | 3.1.3.82 | unknown gene | -
ATP D glycero beta D manno heptose 1 phosphate adenylyltransferase | ATP + D-Glycero-D-manno-heptose1-phosphate -> PPi + ADP-D-glycero-D-manno-heptose | cytosol_0 | 2.7.7.70 | (Paraburkholderia_fungorum_MAG_03__testmultiplegenomes.RAST.CDS.5022 or Paraburkholderia_fungorum_MAG_03__testmultiplegenomes.RAST.CDS.3700) or (Paraburkholderia_fungorum_MAG_03__testmultiplegenomes.RAST.CDS.3700 or Paraburkholderia_fungorum_MAG_03__testmultiplegenomes.RAST.CDS.5022) | -
ADP-D-glycero-D-manno-heptose 6-epimerase | ADP-D-glycero-D-manno-heptose <-> ADP-L-glycero-D-manno-heptose | cytosol_0 | 5.1.3.20 | Paraburkholderia_fungorum_MAG_03__testmultiplegenomes.RAST.CDS.3701 | -